Gluconeogenesis in Zobellella endophytica

Class: Carbohydrate biosynthesis. Proteins placed by automatic annotation (unreviewed entries).

Member: pyruvate, water dikinase (EC 2.7.9.2). Genes: C7H85_01545 (A0A2P7RBC5)
  pyruvate + ATP + H2O = phosphoenolpyruvate + AMP + phosphate + 2 H(+) [RHEA:11364]
Member: glucose-6-phosphate isomerase (EC 5.3.1.9). Genes: pgi (C7H85_08250, A0A2P7R8P3)
  alpha-D-glucose 6-phosphate = beta-D-fructose 6-phosphate [RHEA:11816]
Member: triose-phosphate isomerase (EC 5.3.1.1). Genes: tpiA (C7H85_03830, A0A2P7RCN7)
  D-glyceraldehyde 3-phosphate = dihydroxyacetone phosphate [RHEA:18585]
Member: phosphoenolpyruvate carboxykinase (ATP) (EC 4.1.1.49). Genes: pckA (C7H85_13625, A0A2P7R2C8)
  oxaloacetate + ATP = phosphoenolpyruvate + ADP + CO2 [RHEA:18617]
